A KEGG organism pathway
Organism: Eubacterium callanderi (Prokaryotes > Bacteria > Clostridia > Eubacterium)
Derived from the reference map by orthology, which does not show that the pathway is active here.

## Interactions and regulation (reference wiring, genes placed by orthology)
Orthophosphate is linked to the complex of ELI_2724 [pstB] + ELI_2725 [pstA] + ELI_2726 [pstC] + ELI_2366 [pstS]/ELI_2727 [pstS] (relation type not given).
Tungstate is linked to the complex of ELI_1209 [tupC] + ELI_1210 [tupB] + ELI_1211 [tupA] (relation type not given).
L-Glutamine is linked to ELI_3825 [glnQ] (relation type not given).
Lipopolysaccharide is linked to the complex of ELI_3857 [wzt] + ELI_3858 [wzm] (relation type not given).
Bacitracin is linked to the complex of ELI_2278 [bcrA]/ELI_2996 [bcrA] + ELI_2276 [bcrB] group (ELI_2276 [bcrB], ELI_2277 [bcrB], ELI_2993 [bcrB], ELI_2995 [bcrB]) (relation type not given).
Fe3+ is linked to the complex of ELI_2323 [afuC]/ELI_2815 [afuC] + ELI_2324 [afuB]/ELI_2816 [afuB] + ELI_2327 [afuA]/ELI_2814 [afuA] (relation type not given).
Molybdate is linked to the complex of ELI_2427 [modC] + ELI_2428 [modB] + ELI_2426 [modA] (relation type not given).
Ciprofloxacin/Norfloxacin/Moxifloxacin is linked to the complex of ELI_3510 [fluoroquinolone transport system ATP-binding protein] + ELI_3509 [fluoroquinolone transport system permease protein] + ELI_3508 [fluoroquinolone transport system permease protein] (relation type not given).
Betaine/Choline/L-Proline is linked to ELI_3281 [opuA] (relation type not given).
L-Valine/L-Leucine/L-Isoleucine is linked to the complex of ELI_3528 [livF] + ELI_3529 [livG] + ELI_3530 [livM] + ELI_3531 [livH] + ELI_3532 [livK] (relation type not given).
D-Methionine is linked to the complex of ELI_0963 [metN] + ELI_0964 [metI] + ELI_0965 [metQ] (relation type not given).
Nickel(2+) is linked to the complex of ELI_2578 [nikE] + ELI_2579 [nikD] + ELI_2580 [nikC] + ELI_2581 [nikB] + ELI_2582 [nikA] (relation type not given).
Adenosine/Inosine/Uridine is linked to ELI_3472 [bmpA] (relation type not given).
Zinc cation is linked to the complex of ELI_0566 [znuC] + ELI_0567 [znuB] + ELI_0565 [znuA] (relation type not given).
Cobalt ion is linked to the complex of ELI_2835 [cbiQ] + ELI_2837 [cbiM]/ELI_3913 [cbiM] + ELI_2834 [cbiO] + ELI_2836 [cbiN]/ELI_3914 [cbiN] (relation type not given).
Nickel is linked to the complex of ELI_2835 [cbiQ] + ELI_2837 [cbiM]/ELI_3913 [cbiM] + ELI_2834 [cbiO] (relation type not given).
Biotin is linked to ELI_2266 [bioY] (relation type not given).
Biotin is linked to the complex of ELI_2821 [ecfT]/ELI_3902 [ecfT]/ELI_4002 [ecfT] + ELI_4004 [ecfA1] + ELI_2266 [bioY] + ELI_4003 [ecfA2] (relation type not given).
sn-Glycerol 3-phosphate is linked to the complex of ELI_4424 [ugpC] + ELI_4426 [ugpE] + ELI_4427 [ugpA] + ELI_4428 [ugpB] (relation type not given).

## Genes
ELI_1211: extracellular tungstate binding protein [K05772]
ELI_1210: binding-protein-dependent transport systems inner membrane component [K05773]
ELI_1209: ABC transporter related protein [K06857; EC 7.3.2.6]
ELI_2426: ModA [K02020]
ELI_2428: molybdate ABC transporter [K02018]
ELI_2427: ABC-type spermidine/putrescine transport system protein [K02017; EC 7.3.2.5]
ELI_2327: hypothetical protein [K02012]
ELI_2814: hypothetical protein [K02012]
ELI_2324: hypothetical protein [K02011]
ELI_2816: hypothetical protein [K02011]
ELI_2323: hypothetical protein [K02010; EC 7.2.2.7]
ELI_2815: hypothetical protein [K02010; EC 7.2.2.7]
ELI_3281: nitrate/sulfonate/bicarbonate ABC transporter [K05847; EC 7.6.2.9]
ELI_3472: Med/BMP family lipoprotein [K07335]
ELI_4428: extracellular solute-binding protein family 1 [K05813]
ELI_4427: binding-protein-dependent transport systems inner membrane component [K05814]
ELI_4426: putative transcriptional regulator [K05815]
ELI_4424: hypothetical protein [K05816; EC 7.6.2.10]
ELI_2366: phosphate ABC transporter [K02040]
ELI_2727: phosphate ABC transporter [K02040]
ELI_2726: putative phosphate ABC transporter [K02037]
ELI_2725: phosphate ABC transporter [K02038]
ELI_2724: phosphate import ATP-binding protein [K02036; EC 7.3.2.1]
ELI_3825: ABC transporter ATP-binding protein [K10038; EC 7.4.2.1]
ELI_3532: leucine isoleucine valine threonine and alanine-binding protein [K01999]
ELI_3531: inner-membrane translocator [K01997]
ELI_3530: branched-chain amino acid transporter permease livM [K01998]
ELI_3529: ABC transporter related protein [K01995]
ELI_3528: hypothetical protein [K01996]
ELI_0965: hypothetical protein [K02073]
ELI_0964: binding-protein-dependent transport systems inner membrane component [K02072]
ELI_0963: ABC transporter related protein [K02071]
ELI_2582: nickel ABC transporter [K15584]
ELI_2581: binding-protein-dependent transport systems inner membrane component [K15585]
ELI_2580: binding-protein-dependent transport systems inner membrane component [K15586]
ELI_2579: ABC transporter related protein [K15587; EC 7.2.2.11]
ELI_2578: ABC transporter related protein [K10824; EC 7.2.2.11]
ELI_0565: periplasmic solute binding protein [K09815]
ELI_0567: ABC-3 protein [K09816]
ELI_0566: hypothetical protein [K09817; EC 7.2.2.20]
ELI_2836: cobalt transport protein CbiN [K02009]
ELI_3914: hypothetical protein [K02009]
ELI_2837: hypothetical protein [K02007]
ELI_3913: cobalamin biosynthesis protein CbiM [K02007]
ELI_2835: cobalt ABC transporter [K02008]
ELI_2834: hypothetical protein [K02006]
ELI_2266: BioY family protein [K03523]
ELI_2821: ABC-type cobalt transport system [K16785]
ELI_3902: ABC-type cobalt transport system [K16785]
ELI_4002: hypothetical protein [K16785]
ELI_4004: cobalt import ATP-binding protein CbiO 1 [K16786; EC 7.-.-.-]
ELI_4003: cobalt ABC transporter [K16787; EC 7.-.-.-]
ELI_3858: hypothetical protein [K09690]
ELI_3857: hypothetical protein [K09691; EC 7.5.2.14]
ELI_2276: hypothetical protein [K19310]
ELI_2277: hypothetical protein [K19310]
ELI_2993: ABC superfamily ATP binding cassette transporter permease subunit [K19310]
ELI_2995: hypothetical protein [K19310]
ELI_2278: bacitracin transport ATP-binding protein BcrA [K19309]
ELI_2996: bacitracin transport ATP-binding protein BcrA [K19309]
ELI_2310: putative lantibiotic ABC transporter [K20460]
ELI_2311: Cdd2 [K20461]
ELI_2309: putative lantibiotic ABC transporter [K20459]
ELI_2592: antibiotic ABC transporter [K20491]
ELI_2591: antibiotic ABC transporter [K20492]
ELI_2593: putative ABC transporter [K20490]
ELI_3508: hypothetical protein [K16905]
ELI_3509: hypothetical protein [K16906]
ELI_3510: hypothetical protein [K16907; EC 7.6.2.-]
ELI_0739: hypothetical protein [K09811]
ELI_3060: hypothetical protein [K09811]
ELI_3061: cell division ATP-binding protein FtsE [K09812]
ELI_0926: ABC transporter [K14698; EC 7.-.-.-]
ELI_2818: ABC transporter related protein [K14698; EC 7.-.-.-]
ELI_0927: ABC transporter [K14699; EC 7.-.-.-]
ELI_2817: ABC transporter related protein [K14699; EC 7.-.-.-]
ELI_2147: ABC transporter related protein [K18887]
ELI_2719: hypothetical protein [K18887]
ELI_2824: hypothetical protein [K18887]
ELI_3464: ABC transporter related protein [K18887]
ELI_3957: putative ABC transporter [K18887]
ELI_4355: ABC transporter related protein [K18887]
ELI_4404: ABC transporter related protein [K18887]
ELI_2148: ABC transporter related protein [K18888]
ELI_2718: hypothetical protein [K18888]
ELI_2823: hypothetical protein [K18888]
ELI_3463: putative ABC transporter ATPase/permease [K18888]
ELI_3958: putative ABC transporter [K18888]
ELI_4356: ABC transporter related protein [K18888]
ELI_4405: ABC-type multidrug transport system [K18888]
ELI_3562: ABC-type bacteriocin transporter [K20344]
ELI_1603: putative ABC transporter ATP binding protein [K19350]

This pathway is ABC transporters - Eubacterium callanderi.
KEGG pathway elm02010
Class: Environmental Information Processing > Membrane transport
